Pathway: Styrene degradation - Pseudomonas cucumis
KEGG pathway pcuc00643
Organism: Pseudomonas cucumis (Prokaryotes > Bacteria > other Gammaproteobacteria > Pseudomonas)
The steps and any description are KEGG's general ones. This genome's genes are matched to them by orthology.
Only part of this genome's gene assignments is listed here.
Class: Metabolism > Xenobiotics biodegradation and metabolism

Reactions:
- Homogentisate => 4-Maleylacetoacetate. Homogentisate + Oxygen <=> 4-Maleylacetoacetate (R02519, EC 1.13.11.5). Catalysed by homogentisate 1,2-dioxygenase: hmgA (PSH97_04440).
- 4-Maleylacetoacetate <=> 4-Fumarylacetoacetate (R03181, EC 5.2.1.2). Catalysed by maleylacetoacetate isomerase: maiA (PSH97_04450).
- 4-Fumarylacetoacetate => Fumarate + Acetoacetate. Acetoacetate + Fumarate <=> 4-Fumarylacetoacetate + H2O (R01364, EC 3.7.1.2). Catalysed by fumarylacetoacetase: fahA (PSH97_04445).
- Acrylic acid => Propenoyl-CoA. Acetyl-CoA + Acrylic acid <=> Acetate + Propenoyl-CoA (R05509, EC 2.8.3.12). Catalysed by glutaconate CoA-transferase, subunit A: PSH97_06115; glutaconate CoA-transferase, subunit B: PSH97_06120.
- Acrylamide => Acrylic acid. Acrylic acid + Ammonia <=> Acrylamide + H2O (R05551, EC 3.5.1.4). Catalysed by amidase: PSH97_11875.
- Phenylacetaldehyde => Phenylacetic acid. Phenylacetaldehyde + NAD+ + H2O <=> Phenylacetic acid + NADH + H+ (R02536, EC 1.2.1.39). Catalysed by phenylacetaldehyde dehydrogenase: PSH97_16165.
- 2-Phenylacetamide => Phenylacetic acid. 2-Phenylacetamide + H2O <=> Phenylacetic acid + Ammonia (R02540, EC 3.5.1.4). Catalysed by amidase: PSH97_11875.
- Phenylacetonitrile => Phenylacetic acid. Phenylacetonitrile + 2 H2O <=> Phenylacetic acid + Ammonia (R07855, EC 3.5.5.1). Catalysed by nitrilase: PSH97_13435.
